One subsystem of EMBL GEMs Pseudoalteromonas spongiae UST010723 006, a genome-scale metabolic model of Pseudoalteromonas spongiae UST010723 006: 17 reactions and 25 genes.
The model file names no subsystems; reactions are grouped by the subsystem or pathway that their identifiers have in BiGG, VMH, KEGG or MetaCyc, so a group may be only a fragment of its pathway.

- 2 H+ [cytosol] + 0.5 O2 [cytosol] + Ubiquinol-8 [cytosol] -> H2O [cytosol] + Ubiquinone-8 [cytosol] + 2 H+ [periplasm]. Cytochrome oxidase bd (ubiquinol-8: 2 protons) (periplasm), encoded by WP_010559054.1 and WP_010559055.1.
- Ubiquinone-8 [cytosol] + D-Glucose [periplasm] + H2O [periplasm] -> Ubiquinol-8 [cytosol] + D-Gluconate [periplasm] + H+ [periplasm]. Glucose dehydrogenase (ubiquinone-8 as acceptor) (periplasm), encoded by WP_010559065.1.
- H+ + Menaquinone 8 + Nicotinamide adenine dinucleotide - reduced -> Menaquinol 8 + Nicotinamide adenine dinucleotide in the cytosol. NADH dehydrogenase (menaquinone-8 & 0 protons), encoded by WP_010559532.1 or WP_010559864.1.
- H+ + Nicotinamide adenine dinucleotide - reduced + Ubiquinone-8 -> Nicotinamide adenine dinucleotide + Ubiquinol-8 in the cytosol. NADH dehydrogenase (ubiquinone-8 ), encoded by WP_010559532.1.
- H+ + Nicotinamide adenine dinucleotide phosphate - reduced + Ubiquinone-8 -> Nicotinamide adenine dinucleotide phosphate + Ubiquinol-8 in the cytosol. NADPH Quinone Reductase (Ubiquinone-8), encoded by WP_010558352.1 or WP_010559184.1.
- H+ + Menaquinone 8 + Nicotinamide adenine dinucleotide phosphate - reduced -> Menaquinol 8 + Nicotinamide adenine dinucleotide phosphate in the cytosol. NADPH Quinone Reductase (Menaquinone-8), encoded by WP_010558352.1 or WP_010559184.1 or WP_010559864.1.
- Nicotinamide adenine dinucleotide + Nicotinamide adenine dinucleotide phosphate - reduced -> Nicotinamide adenine dinucleotide - reduced + Nicotinamide adenine dinucleotide phosphate in the cytosol. NAD transhydrogenase (EC 1.6.1.3), encoded by WP_040642747.1.
- H+ + Nicotinamide adenine dinucleotide phosphate - reduced + Ubiquinone -> Nicotinamide adenine dinucleotide phosphate + Ubiquinol in the cytosol. QRr, encoded by WP_010560226.1.
- Flavin adenine dinucleotide reduced + Ubiquinone-8 -> Flavin adenine dinucleotide oxidized + Ubiquinol-8 in the cytosol. Succinate dehyrdogenase, encoded by WP_010560042.1 and WP_010560043.1 and WP_010560044.1 and WP_040641627.1.
- Ubiquinone-8 + Succinate -> Fumarate + Ubiquinol-8 in the cytosol. Succinate dehydrogenase (irreversible), encoded by WP_010560042.1 and WP_010560043.1 and WP_010560044.1 and WP_040641627.1.
- H+ + Nicotinamide adenine dinucleotide phosphate - reduced + Oxidized thioredoxin -> Nicotinamide adenine dinucleotide phosphate + Reduced thioredoxin in the cytosol. Thioredoxin reductase (NADPH) (EC 1.8.1.9), encoded by WP_010559583.1 or WP_010560180.1 or WP_040641304.1 or (WP_010560180.1 and WP_010561660.1) or (WP_010560180.1 and WP_010562308.1).
- 0.5 O2 + 2 Ferrocytochrome c C42H53FeN8O6S2 -> H2O + 2 Ferricytochrome c in the cytosol. CYO1b, encoded by WP_010561494.1 and WP_010561495.1 and WP_010561496.1 and WP_010561497.1.
- 2 H+ [cytosol] + Ubiquinol-8 [cytosol] + 2 Ferricytochrome c [cytosol] -> Ubiquinone-8 [cytosol] + 2 H+ [periplasm] + 2 Ferrocytochrome c C42H53FeN8O6S2 [cytosol]. CYO1 KT, encoded by WP_010561593.1 and WP_010561594.1 and WP_040641442.1.
- 2-Demethylmenaquinol 8 [cytosol] + Dimethyl sulfoxide [periplasm] -> 2-Demethylmenaquinone 8 [cytosol] + Dimethyl sulfide [periplasm] + H2O [periplasm]. Dimethyl sulfoxide reductase (Demethylmenaquinol 8) (periplasm), no gene assigned.
- 2-Demethylmenaquinone 8 + H+ + Nicotinamide adenine dinucleotide - reduced -> 2-Demethylmenaquinol 8 + Nicotinamide adenine dinucleotide in the cytosol. NADH dehydrogenase (demethylmenaquinone-8 & 0 protons), encoded by WP_010559532.1.
- 2-Demethylmenaquinol 8 [cytosol] + H+ [periplasm] + Trimethylamine N-oxide [periplasm] -> 2-Demethylmenaquinone 8 [cytosol] + H2O [periplasm] + Trimethylamine [periplasm]. Trimethylamine N-oxide reductase (demethylmenaquinol 8) (periplasm), no gene assigned.
- 2-Demethylmenaquinone 8 + H+ + Nicotinamide adenine dinucleotide phosphate - reduced -> 2-Demethylmenaquinol 8 + Nicotinamide adenine dinucleotide phosphate in the cytosol. NADPH Quinone Reductase (2-Demethylmenaquinone-8), encoded by WP_010558352.1 or WP_010559184.1.

Genes: WP_010561494.1, WP_010561495.1, WP_010561496.1, WP_010561497.1, WP_010561593.1, WP_010561594.1, WP_040641442.1, WP_010559054.1, WP_010559055.1, WP_010559065.1, WP_010559532.1, WP_010559864.1, WP_010558352.1, WP_010559184.1, WP_040642747.1, WP_010560226.1, WP_010560042.1, WP_010560043.1, WP_010560044.1, WP_040641627.1, WP_010559583.1, WP_010560180.1, WP_040641304.1, WP_010561660.1, WP_010562308.1

Subsystem: Oxidative Phosphorylation